Organism: Psittacicella melopsittaci. Proteins placed by automatic annotation (unreviewed entries).

Member: 3-deoxy-8-phosphooctulonate synthase (EC 2.5.1.55). Genes: CJP74_07115 (A0A3A1Y641)
  D-arabinose 5-phosphate + phosphoenolpyruvate + H2O = 3-deoxy-alpha-D-manno-2-octulosonate-8-phosphate + phosphate [RHEA:14053]

Pathway: lipopolysaccharide biosynthesis (bacterial outer membrane biogenesis) in Psittacicella melopsittaci.
